Oxidoreductases: acting on a sulfur group of donors (EC 1.8) in the metabolic network seed_Seed122586_1 of Neisseria meningitidis serogroup B (strain ATCC BAA-335 / MC58)

- Dihydrolipoamide:NAD+ oxidoreductase (rxn01241): (R)-lipoamide + NADH + H(+) <=> (R)-dihydrolipoamide + NAD(+) [cytoplasm]. Genes: peg.1297 or peg.919 or peg.929. EC 1.8.1.4
- hydrogen-sulfide:NADP+ oxidoreductase (rxn00623): 3 NADPH + 4 H(+) + sulfite => hydrogen sulfide + 3 NADP(+) + 3 H2O [cytoplasm]. Genes: (peg.1113 and peg.1114) or (peg.1149 and peg.1150). EC 1.8.1.2
- protein-dithiol:NADP+ oxidoreductase (rxn06526): NADP(+) + Protein dithiol <=> NADPH + Protein disulfide [cytoplasm]. Genes: peg.1461. EC 1.8.1.8
- dihydrolipoylprotein:NAD+ oxidoreductase (rxn06493): NADH + Lipoylprotein <=> NAD(+) + Dihydrolipolprotein [cytoplasm]. Genes: peg.919 or peg.553 or (peg.2211 and peg.553). EC 1.8.1.4
- adenosine 3',5'-bisphosphate,sulfite:oxidized-thioredoxin oxidoreductase (3'-phosphoadenosine-5'-phosphosulfate -forming) (rxn05239): 3'-phosphoadenylyl sulfate + Thioredoxin => adenosine 3',5'-bisphosphate + sulfite + trdox [cytoplasm]. Genes: peg.1117 or peg.1153. EC 1.8.4.8
- NADPH:oxidized-thioredoxin oxidoreductase (rxn05289): NADP(+) + Thioredoxin <=> NADPH + trdox [cytoplasm]. Genes: peg.1277. EC 1.8.1.9
- AMP,sulfite:thioredoxin-disulfide oxidoreductase(adenosine-5'-phosphosulfate-forming) (rxn05256): adenosine 5'-phosphosulfate + Thioredoxin => AMP + sulfite + trdox [cytoplasm]. Genes: peg.1117 or peg.1153. EC 1.8.4.10
- L-methionine:oxidized-thioredoxin S-oxidoreductase (rxn06077): L-methionine S-oxide + Thioredoxin <=> trdox + L-methionine + H2O [cytoplasm]. Genes: peg.44. EC 1.8.4.13, 1.8.4.14
